A KEGG organism pathway
Organism: Polynucleobacter paludilacus (Prokaryotes > Bacteria > Betaproteobacteria > Polynucleobacter)
Derived from the reference map by orthology, which does not show that the pathway is active here.

[Reactions]
- Sulfate <=> Adenylyl sulfate. ATP + Sulfate <=> Diphosphate + Adenylyl sulfate (R00529, EC 2.7.7.4). Catalysed by sulfate adenylyltransferase subunit 1: AOC06_02845; sulfate adenylyltransferase subunit 2: cysD (AOC06_02850).
- 3'-Phosphoadenylyl sulfate => Sulfite. Thioredoxin + 3'-Phosphoadenylyl sulfate <=> Thioredoxin disulfide + Sulfite + Adenosine 3',5'-bisphosphate (R02021, EC 1.8.4.8). Catalysed by phosphoadenosine phosphosulfate reductase: AOC06_02855.
- Sulfite <=> Hydrogen sulfide. Hydrogen sulfide + 3 NADP+ + 3 H2O <=> Sulfite + 3 NADPH + 3 H+ (R00858, EC 1.8.1.2). Catalysed by sulfite reductase (NADPH) hemoprotein beta-component: AOC06_01850.
- L-Serine => O-Acetyl-L-serine. L-Serine + Acetyl-CoA <=> O-Acetyl-L-serine + CoA (R00586, EC 2.3.1.30). Catalysed by serine O-acetyltransferase: cysE (AOC06_04920).
- Thiosulfate => Sulfate. Thiosulfate + 5 H2O + 8 Ferricytochrome c <=> 2 Sulfate + 8 Ferrocytochrome c + 10 H+ (R10151). Catalysed by L-cysteine S-thiosulfotransferase: soxA (AOC06_05875), soxA (AOC06_06910); L-cysteine S-thiosulfotransferase: soxX (AOC06_06905); S-sulfosulfanyl-L-cysteine sulfohydrolase: soxB (AOC06_06900); sulfane dehydrogenase subunit SoxC: soxC (AOC06_06930); sulfur-oxidizing protein SoxY: AOC06_05885, soxY (AOC06_06920); sulfur-oxidizing protein SoxZ: soxZ (AOC06_05880), soxZ (AOC06_06915); S-disulfanyl-L-cysteine oxidoreductase SoxD: AOC06_06925.
- Hydrogen sulfide => Sulfur. Hydrogen sulfide + 2 Ferricytochrome c <=> Sulfur + 2 Ferrocytochrome c + 2 H+ (R09499, EC 1.8.2.3). Catalysed by sulfide dehydrogenase [flavocytochrome c] flavoprotein chain: AOC06_06110.
- Sulfite => Sulfate. Sulfite + H2O + 2 Ferricytochrome c <=> Sulfate + 2 Ferrocytochrome c + 2 H+ (R00528, EC 1.8.2.1). Catalysed by sulfite dehydrogenase (cytochrome) subunit A: AOC06_02150.
- O-Succinyl-L-homoserine + Hydrogen sulfide => Succinate + L-Homocysteine. O-Succinyl-L-homoserine + Hydrogen sulfide <=> L-Homocysteine + Succinate (R01288, EC 2.5.1.-). Catalysed by O-succinylhomoserine sulfhydrylase: AOC06_04320.
- Hydrogen sulfide => Polysulfide. n Hydrogen sulfide + n Quinone <=> Polysulfide + n Hydroquinone (R10152, EC 1.8.5.4). Catalysed by sulfide:quinone oxidoreductase: AOC06_06940.
- Thiosulfate => Sulfite. Thiosulfate + Cyanide ion <=> Sulfite + Thiocyanate (R01931, EC 2.8.1.1). Catalysed by thiosulfate/3-mercaptopyruvate sulfurtransferase: AOC06_07040.
- L-Homoserine => O-Succinyl-L-homoserine. Succinyl-CoA + L-Homoserine <=> CoA + O-Succinyl-L-homoserine (R01777, EC 2.3.1.46). Catalysed by homoserine O-acetyltransferase/O-succinyltransferase: AOC06_08415.

The pathway described above: Sulfur metabolism - Polynucleobacter paludilacus
KEGG pathway ppal00920
Class: Metabolism > Energy metabolism

[Modules complete in this genome]
- Sulfur oxidation, SOX system, thiosulfate => sulfate (M00595)
